TRNA-queuosine biosynthesis in Vibrio pectenicida

Class: tRNA modification. Proteins placed by automatic annotation (unreviewed entries).

Member: tRNA-guanosine(34) preQ1 transglycosylase (EC 2.4.2.29). Genes: tgt (EJA03_04540, A0A427U6Q4)
  7-aminomethyl-7-carbaguanine + guanosine(34) in tRNA = 7-aminomethyl-7-carbaguanosine(34) in tRNA + guanine [RHEA:24104]
Member: S-adenosylmethionine:tRNA ribosyltransferase-isomerase (EC 2.4.99.17). Genes: queA (EJA03_04545, A0A427U6P1)
  7-aminomethyl-7-carbaguanosine(34) in tRNA + S-adenosyl-L-methionine = epoxyqueuosine(34) in tRNA + adenine + L-methionine + 2 H(+) [RHEA:32155]
Member: epoxyqueuosine reductase (EC 1.17.99.6). Genes: queG (EJA03_00050, A0A427U8C8)
  epoxyqueuosine(34) in tRNA + AH2 = queuosine(34) in tRNA + A + H2O [RHEA:32159]
